A KEGG organism pathway
Organism: Tenacibaculum pacificus (Prokaryotes > Bacteria > Bacteroidota > Tenacibaculum)
Projected from a reference pathway through KEGG orthologs, so not all of it need apply to this organism.

Reactions:
L-Asparagine => L-Aspartate. L-Asparagine + H2O <=> L-Aspartate + Ammonia (R00485, EC 3.5.1.1). Catalysed by L-asparaginase: PG913_01715.
Glycine <=> L-Serine. 5,10-Methylenetetrahydrofolate + Glycine + H2O <=> Tetrahydrofolate + L-Serine (R00945, EC 2.1.2.1). Catalysed by glycine hydroxymethyltransferase: PG913_05580.

This pathway is Cyanoamino acid metabolism - Tenacibaculum pacificus.
KEGG pathway tpac00460
Class: Metabolism > Metabolism of other amino acids
